Organism: Mus musculus
Source: Rat Genome Database disease ontology annotations
Evidence codes: ISO sequence orthology

Genes annotated directly (1):
- Mpz (myelin protein zero): ISO from CTD; ISO from OMIM; ISO from ClinVar PMID:10071056

Disease: Charcot-Marie-Tooth disease type 2I
A Charcot-Marie-Tooth disease type 2 that has material basis in heterozygous mutation in the myelin protein-zero gene (MPZ) on chromosome 1q23.
Identifier: DOID:0110158
Synonyms: Charcot-Marie-Tooth disease, axonal, autosomal dominant, type 2I; Charcot-Marie-Tooth disease, axonal, type 2I; Charcot-Marie-Tooth neuropathy, axonal, type 2I; Charcot-Marie-Tooth neuropathy, type 2I; CMT 2I; CMT2I
Parent terms: is a Charcot-Marie-Tooth disease type 2; is a autosomal dominant disease
